One subsystem of EMBL GEMs Actibacterium atlanticum 22II S11 z10, a genome-scale metabolic model of Actibacterium atlanticum 22II S11 z10: 94 reactions and 36 genes.
The model file names no subsystems; reactions are grouped by the subsystem or pathway that their identifiers have in BiGG, VMH, KEGG or MetaCyc, so a group may be only a fragment of its pathway.

reaction | equation | compartment | EC | gene rule | PMID
3-oxoacyl-[acyl-carrier-protein] reductase (n-C4:0) | Acetoacetyl-ACP + H+ + Nicotinamide adenine dinucleotide phosphate - reduced <=> (3R)-3-Hydroxyacyl-[acyl-carrier protein] + Nicotinamide adenine dinucleotide phosphate | cytosol | 1.1.1.100 | WP_035247317.1 or WP_035250425.1 or WP_035252375.1 or WP_051598140.1 or WP_081806496.1 | -
3-hydroxyacyl-[acyl-carrier-protein] dehydratase (n-C4:0) | (3R)-3-Hydroxyacyl-[acyl-carrier protein] => But-2-enoyl-[acyl-carrier protein] + H2O | cytosol | 4.2.1.58 | WP_035247480.1 or WP_035250677.1 | -
Enoyl-[acyl-carrier-protein] reductase (NADH) (n-C4:0) | But-2-enoyl-[acyl-carrier protein] + H+ + Nicotinamide adenine dinucleotide - reduced => Butyryl-ACP (n-C4:0ACP) + Nicotinamide adenine dinucleotide | cytosol | 2.3.1.- | WP_035247185.1 or WP_035250671.1 | -
3-oxoacyl-[acyl-carrier-protein] synthase (n-C6:0) | Butyryl-ACP (n-C4:0ACP) + H+ + Malonyl-[acyl-carrier protein] => 3-Oxohexanoyl-[acyl-carrier protein] + Acyl carrier protein + CO2 | cytosol | 2.3.1.86 | WP_035247321.1 or WP_035247437.1 or WP_035247913.1 or WP_035250674.1 | -
3-oxoacyl-[acyl-carrier-protein] reductase (n-C6:0) | 3-Oxohexanoyl-[acyl-carrier protein] + H+ + Nicotinamide adenine dinucleotide phosphate - reduced <=> (R)-3-Hydroxyhexanoyl-[acyl-carrier protein] + Nicotinamide adenine dinucleotide phosphate | cytosol | 2.3.1.86 | WP_035247317.1 or WP_035250425.1 or WP_035252375.1 or WP_051598140.1 or WP_081806496.1 | -
3-hydroxyacyl-[acyl-carrier-protein] dehydratase (n-C6:0) | (R)-3-Hydroxyhexanoyl-[acyl-carrier protein] => H2O + Trans-Hex-2-enoyl-[acyl-carrier protein] | cytosol | 4.2.1.59 | WP_035247480.1 or WP_035250677.1 | -
Enoyl-[acyl-carrier-protein] reductase (NADH) (n-C6:0) | H+ + Nicotinamide adenine dinucleotide - reduced + Trans-Hex-2-enoyl-[acyl-carrier protein] => Hexanoyl-ACP (n-C6:0ACP) + Nicotinamide adenine dinucleotide | cytosol | 2.3.1.- | WP_035247185.1 or WP_035250671.1 | -
3-oxoacyl-[acyl-carrier-protein] synthase (n-C8:0) | H+ + Hexanoyl-ACP (n-C6:0ACP) + Malonyl-[acyl-carrier protein] => 3-Oxooctanoyl-[acyl-carrier protein] + Acyl carrier protein + CO2 | cytosol | 2.3.1.86 | WP_035247321.1 or WP_035247437.1 or WP_035247913.1 or WP_035250674.1 | -
3-oxoacyl-[acyl-carrier-protein] reductase (n-C8:0) | 3-Oxooctanoyl-[acyl-carrier protein] + H+ + Nicotinamide adenine dinucleotide phosphate - reduced <=> (R)-3-Hydroxyoctanoyl-[acyl-carrier protein] + Nicotinamide adenine dinucleotide phosphate | cytosol | 2.3.1.86 | WP_035247317.1 or WP_035250425.1 or WP_035252375.1 or WP_051598140.1 or WP_081806496.1 | -
3-hydroxyacyl-[acyl-carrier-protein] dehydratase (n-C8:0) | (R)-3-Hydroxyoctanoyl-[acyl-carrier protein] => H2O + Trans-Oct-2-enoyl-[acyl-carrier protein] | cytosol | 4.2.1.59 | WP_035247480.1 or WP_035250677.1 | -
Enoyl-[acyl-carrier-protein] reductase (NADH) (n-C8:0) | H+ + Nicotinamide adenine dinucleotide - reduced + Trans-Oct-2-enoyl-[acyl-carrier protein] => Nicotinamide adenine dinucleotide + Octanoyl-ACP (n-C8:0ACP) | cytosol | 2.3.1.- | WP_035247185.1 or WP_035250671.1 | -
3-oxoacyl-[acyl-carrier-protein] synthase (n-C10:0) | H+ + Malonyl-[acyl-carrier protein] + Octanoyl-ACP (n-C8:0ACP) => 3-Oxodecanoyl-[acyl-carrier protein] + Acyl carrier protein + CO2 | cytosol | 2.3.1.86 | WP_035247321.1 or WP_035247437.1 or WP_035247913.1 or WP_035250674.1 | -
3-oxoacyl-[acyl-carrier-protein] reductase (n-C10:0) | 3-Oxodecanoyl-[acyl-carrier protein] + H+ + Nicotinamide adenine dinucleotide phosphate - reduced <=> (R)-3-Hydroxydecanoyl-[acyl-carrier protein] + Nicotinamide adenine dinucleotide phosphate | cytosol | 2.3.1.86 | WP_035247317.1 or WP_035250425.1 or WP_035252375.1 or WP_051598140.1 or WP_081806496.1 | -
3-hydroxyacyl-[acyl-carrier-protein] dehydratase (n-C10:0) | (R)-3-Hydroxydecanoyl-[acyl-carrier protein] => H2O + Trans-Dec-2-enoyl-[acyl-carrier protein] | cytosol | 4.2.1.59 | WP_035247480.1 or WP_035250677.1 | -
Enoyl-[acyl-carrier-protein] reductase (NADH) (n-C10:0) | H+ + Nicotinamide adenine dinucleotide - reduced + Trans-Dec-2-enoyl-[acyl-carrier protein] => Decanoyl-ACP (n-C10:0ACP) + Nicotinamide adenine dinucleotide | cytosol | 2.3.1.- | WP_035247185.1 or WP_035250671.1 | -
3-oxoacyl-[acyl-carrier-protein] synthase (n-C12:0) | Decanoyl-ACP (n-C10:0ACP) + H+ + Malonyl-[acyl-carrier protein] => 3-Oxododecanoyl-[acyl-carrier protein] + Acyl carrier protein + CO2 | cytosol | 2.3.1.86 | WP_035247321.1 or WP_035247437.1 or WP_035247913.1 or WP_035250674.1 | -
3-oxoacyl-[acyl-carrier-protein] reductase (n-C12:0) | 3-Oxododecanoyl-[acyl-carrier protein] + H+ + Nicotinamide adenine dinucleotide phosphate - reduced <=> (R)-3-Hydroxydodecanoyl-[acyl-carrier protein] + Nicotinamide adenine dinucleotide phosphate | cytosol | 2.3.1.86 | WP_035247317.1 or WP_035250425.1 or WP_035252375.1 or WP_051598140.1 or WP_081806496.1 | -
3-hydroxyacyl-[acyl-carrier-protein] dehydratase (n-C12:0) | (R)-3-Hydroxydodecanoyl-[acyl-carrier protein] => H2O + Trans-Dodec-2-enoyl-[acyl-carrier protein] | cytosol | 4.2.1.59 | WP_035247480.1 or WP_035250677.1 | -
Enoyl-[acyl-carrier-protein] reductase (NADH) (n-C12:0) | H+ + Nicotinamide adenine dinucleotide - reduced + Trans-Dodec-2-enoyl-[acyl-carrier protein] => Dodecanoyl-ACP (n-C12:0ACP) + Nicotinamide adenine dinucleotide | cytosol | 2.3.1.- | WP_035247185.1 or WP_035250671.1 | -
3-oxoacyl-[acyl-carrier-protein] synthase (n-C14:0) | Dodecanoyl-ACP (n-C12:0ACP) + H+ + Malonyl-[acyl-carrier protein] => 3-Oxotetradecanoyl-[acyl-carrier protein] + Acyl carrier protein + CO2 | cytosol | 2.3.1.86 | WP_035247321.1 or WP_035247437.1 or WP_035247913.1 or WP_035250674.1 | -
3-oxoacyl-[acyl-carrier-protein] reductase (n-C14:0) | 3-Oxotetradecanoyl-[acyl-carrier protein] + H+ + Nicotinamide adenine dinucleotide phosphate - reduced <=> (R)-3-Hydroxytetradecanoyl-[acyl-carrier protein] + Nicotinamide adenine dinucleotide phosphate | cytosol | 2.3.1.86 | WP_035247317.1 or WP_035250425.1 or WP_035252375.1 or WP_051598140.1 or WP_081806496.1 | -
3-hydroxyacyl-[acyl-carrier-protein] dehydratase (n-C14:0) | (R)-3-Hydroxytetradecanoyl-[acyl-carrier protein] => H2O + Trans-Tetradec-2-enoyl-[acyl-carrier protein] | cytosol | 4.2.1.59 | WP_035247480.1 or WP_035250677.1 | -
Enoyl-[acyl-carrier-protein] reductase (NADH) (n-C14:0) | H+ + Nicotinamide adenine dinucleotide - reduced + Trans-Tetradec-2-enoyl-[acyl-carrier protein] => Myristoyl-ACP (n-C14:0ACP) + Nicotinamide adenine dinucleotide | cytosol | 2.3.1.- | WP_035247185.1 or WP_035250671.1 | -
3-oxoacyl-[acyl-carrier-protein] synthase (n-C16:0) | H+ + Malonyl-[acyl-carrier protein] + Myristoyl-ACP (n-C14:0ACP) => 3-Oxohexadecanoyl-[acyl-carrier protein] + Acyl carrier protein + CO2 | cytosol | 2.3.1.86 | WP_035247321.1 or WP_035247437.1 or WP_035247913.1 or WP_035250674.1 | -
3-oxoacyl-[acyl-carrier-protein] reductase (n-C16:0) | 3-Oxohexadecanoyl-[acyl-carrier protein] + H+ + Nicotinamide adenine dinucleotide phosphate - reduced <=> R-3-hydroxypalmitoyl-[acyl-carrier protein] + Nicotinamide adenine dinucleotide phosphate | cytosol | 2.3.1.86 | WP_035247317.1 or WP_035250425.1 or WP_035252375.1 or WP_051598140.1 or WP_081806496.1 | -
3-hydroxyacyl-[acyl-carrier-protein] dehydratase (n-C16:0) | R-3-hydroxypalmitoyl-[acyl-carrier protein] => H2O + Trans-Hexadec-2-enoyl-[acyl-carrier protein] | cytosol | 4.2.1.59 | WP_035247480.1 or WP_035250677.1 | -
Enoyl-[acyl-carrier-protein] reductase (NADH) (n-C16:0) | H+ + Nicotinamide adenine dinucleotide - reduced + Trans-Hexadec-2-enoyl-[acyl-carrier protein] => Nicotinamide adenine dinucleotide + Palmitoyl-ACP (n-C16:0ACP) | cytosol | 1.3.1.9 | WP_035247185.1 or WP_035250671.1 | -
3-oxoacyl-[acyl-carrier-protein] synthase (n-C18:0) | H+ + Malonyl-[acyl-carrier protein] + Palmitoyl-ACP (n-C16:0ACP) => 3-Oxooctadecanoyl-[acyl-carrier protein] + Acyl carrier protein + CO2 | cytosol | 2.3.1.41 | WP_035247321.1 or WP_035247437.1 or WP_035247913.1 or WP_035250674.1 | -
3-oxoacyl-[acyl-carrier-protein] reductase (n-C18:0) | 3-Oxooctadecanoyl-[acyl-carrier protein] + H+ + Nicotinamide adenine dinucleotide phosphate - reduced <=> (R)-3-Hydroxyoctadecanoyl-[acyl-carrier protein] + Nicotinamide adenine dinucleotide phosphate | cytosol | 1.1.1.100 | WP_035247317.1 or WP_035250425.1 or WP_035252375.1 or WP_051598140.1 or WP_081806496.1 | -
3-hydroxyacyl-[acyl-carrier-protein] dehydratase (n-C18:0) | (R)-3-Hydroxyoctadecanoyl-[acyl-carrier protein] => H2O + Trans-octadec-2-enoyl-[acyl-carrier protein] | cytosol | 4.2.1.61 | WP_035247480.1 or WP_035250677.1 | -
Enoyl-[acyl-carrier-protein] reductase (NADH) (n-C18:0) | H+ + Nicotinamide adenine dinucleotide - reduced + Trans-octadec-2-enoyl-[acyl-carrier protein] => Nicotinamide adenine dinucleotide + Octadecanoyl-ACP (n-C18:0ACP) | cytosol | 1.3.1.9 | WP_035247185.1 or WP_035250671.1 | -
Enoyl-[acyl-carrier-protein] reductase (NADPH) (n-C18:0) | H+ + Nicotinamide adenine dinucleotide phosphate - reduced + Trans-octadec-2-enoyl-[acyl-carrier protein] => Nicotinamide adenine dinucleotide phosphate + Octadecanoyl-ACP (n-C18:0ACP) | cytosol | 1.3.1.10 | WP_035247185.1 or WP_035250671.1 | -
Enoyl-[acyl-carrier-protein] reductase (NADPH) (n-C16:0) | H+ + Nicotinamide adenine dinucleotide phosphate - reduced + Trans-Hexadec-2-enoyl-[acyl-carrier protein] => Nicotinamide adenine dinucleotide phosphate + Palmitoyl-ACP (n-C16:0ACP) | cytosol | 1.3.1.10 | WP_035247185.1 or WP_035250671.1 | -
Enoyl-[acyl-carrier-protein] reductase (NADPH) (n-C14:0) | H+ + Nicotinamide adenine dinucleotide phosphate - reduced + Trans-Tetradec-2-enoyl-[acyl-carrier protein] => Myristoyl-ACP (n-C14:0ACP) + Nicotinamide adenine dinucleotide phosphate | cytosol | 2.3.1.86 | WP_035247185.1 or WP_035250671.1 | -
Enoyl-[acyl-carrier-protein] reductase (NADPH) (n-C12:0) | H+ + Nicotinamide adenine dinucleotide phosphate - reduced + Trans-Dodec-2-enoyl-[acyl-carrier protein] => Dodecanoyl-ACP (n-C12:0ACP) + Nicotinamide adenine dinucleotide phosphate | cytosol | 2.3.1.86 | WP_035247185.1 or WP_035250671.1 | -
Enoyl-[acyl-carrier-protein] reductase (NADPH) (n-C10:0) | H+ + Nicotinamide adenine dinucleotide phosphate - reduced + Trans-Dec-2-enoyl-[acyl-carrier protein] => Decanoyl-ACP (n-C10:0ACP) + Nicotinamide adenine dinucleotide phosphate | cytosol | 2.3.1.86 | WP_035247185.1 or WP_035250671.1 | -
Trans-2-decenoyl-ACP isomerase | Trans-Dec-2-enoyl-[acyl-carrier protein] <=> Cis-dec-3-enoyl-[acyl-carrier protein] (n-C10:1) | cytosol | - | WP_035247480.1 or WP_035250677.1 | -
3-oxoacyl-[acyl-carrier-protein] synthase (n-C12:1) | Cis-dec-3-enoyl-[acyl-carrier protein] (n-C10:1) + H+ + Malonyl-[acyl-carrier protein] => 3-oxo-cis-dodec-5-enoyl-[acyl-carrier protein] + Acyl carrier protein + CO2 | cytosol | 2.3.1.41 | WP_035247321.1 or WP_035247437.1 or WP_035247913.1 or WP_035250674.1 | -
3-oxoacyl-[acyl-carrier-protein] reductase (n-C12:1) | 3-oxo-cis-dodec-5-enoyl-[acyl-carrier protein] + H+ + Nicotinamide adenine dinucleotide phosphate - reduced => (R)-3-hydroxy-cis-dodec-5-enoyl-[acyl-carrier protein] + Nicotinamide adenine dinucleotide phosphate | cytosol | 1.1.1.100 | WP_035247317.1 or WP_035250425.1 or WP_035252375.1 or WP_051598140.1 or WP_081806496.1 | -
3-hydroxyacyl-[acyl-carrier-protein] dehydratase (n-C12:1) | (R)-3-hydroxy-cis-dodec-5-enoyl-[acyl-carrier protein] => H2O + Trans-3-cis-5-dodecenoyl-[acyl-carrier protein] | cytosol | 4.2.1.61 | WP_035247480.1 or WP_035250677.1 | -
Enoyl-[acyl-carrier-protein] reductase (NADH) (n-C12:1) | H+ + Nicotinamide adenine dinucleotide - reduced + Trans-3-cis-5-dodecenoyl-[acyl-carrier protein] => Cis-dodec-5-enoyl-[acyl-carrier protein] (n-C12:1) + Nicotinamide adenine dinucleotide | cytosol | 1.3.1.9 | WP_035247185.1 or WP_035250671.1 | -
3-oxoacyl-[acyl-carrier-protein] synthase (n-C14:1) | Cis-dodec-5-enoyl-[acyl-carrier protein] (n-C12:1) + H+ + Malonyl-[acyl-carrier protein] => 3-oxo-cis-myristol-7-eoyl-[acyl-carrier protein] + Acyl carrier protein + CO2 | cytosol | 2.3.1.41 | WP_035247321.1 or WP_035247437.1 or WP_035247913.1 or WP_035250674.1 | -
3-oxoacyl-[acyl-carrier-protein] reductase (n-C14:1) | 3-oxo-cis-myristol-7-eoyl-[acyl-carrier protein] + H+ + Nicotinamide adenine dinucleotide phosphate - reduced => (R)-3-hydroxy-cis-myristol-7-eoyl-[acyl-carrier protein] + Nicotinamide adenine dinucleotide phosphate | cytosol | 1.1.1.100 | WP_035247317.1 or WP_035250425.1 or WP_035252375.1 or WP_051598140.1 or WP_081806496.1 | -
3-hydroxyacyl-[acyl-carrier-protein] dehydratase (n-C14:1) | (R)-3-hydroxy-cis-myristol-7-eoyl-[acyl-carrier protein] => H2O + Trans-3-cis-7-myristoleoyl-[acyl-carrier protein] | cytosol | 4.2.1.61 | WP_035247480.1 or WP_035250677.1 | -
Enoyl-[acyl-carrier-protein] reductase (NADH) (n-C14:1) | H+ + Nicotinamide adenine dinucleotide - reduced + Trans-3-cis-7-myristoleoyl-[acyl-carrier protein] => Nicotinamide adenine dinucleotide + Cis-tetradec-7-enoyl-[acyl-carrier protein] (n-C14:1) | cytosol | 1.3.1.9 | WP_035247185.1 or WP_035250671.1 | -
3-oxoacyl-[acyl-carrier-protein] synthase (n-C16:1) | H+ + Malonyl-[acyl-carrier protein] + Cis-tetradec-7-enoyl-[acyl-carrier protein] (n-C14:1) => 3-oxo-cis-palm-9-eoyl-[acyl-carrier protein] + Acyl carrier protein + CO2 | cytosol | 2.3.1.41 | WP_035247321.1 or WP_035247437.1 or WP_035247913.1 or WP_035250674.1 | -
3-oxoacyl-[acyl-carrier-protein] reductase (n-C16:1) | 3-oxo-cis-palm-9-eoyl-[acyl-carrier protein] + H+ + Nicotinamide adenine dinucleotide phosphate - reduced => (R)-3-hydroxy-cis-palm-9-eoyl-[acyl-carrier protein] + Nicotinamide adenine dinucleotide phosphate | cytosol | 1.1.1.100 | WP_035247317.1 or WP_035250425.1 or WP_035252375.1 or WP_051598140.1 or WP_081806496.1 | -
3-hydroxyacyl-[acyl-carrier-protein] dehydratase (n-C16:1) | (R)-3-hydroxy-cis-palm-9-eoyl-[acyl-carrier protein] => H2O + Trans-3-cis-9-palmitoleoyl-[acyl-carrier protein] | cytosol | 4.2.1.61 | WP_035247480.1 or WP_035250677.1 | -
Enoyl-[acyl-carrier-protein] reductase (NADH) (n-C16:1) | H+ + Nicotinamide adenine dinucleotide - reduced + Trans-3-cis-9-palmitoleoyl-[acyl-carrier protein] => Cis-hexadec-9-enoyl-[acyl-carrier protein] (n-C16:1) + Nicotinamide adenine dinucleotide | cytosol | 1.3.1.9 | WP_035247185.1 or WP_035250671.1 | -
3-oxoacyl-[acyl-carrier-protein] synthase (n-C18:1) | H+ + Cis-hexadec-9-enoyl-[acyl-carrier protein] (n-C16:1) + Malonyl-[acyl-carrier protein] => 3-oxo-cis-vacc-11-enoyl-[acyl-carrier protein] + Acyl carrier protein + CO2 | cytosol | 2.3.1.179 | WP_035247321.1 or WP_035247437.1 or WP_035247913.1 or WP_035250674.1 | -
3-oxoacyl-[acyl-carrier-protein] reductase (n-C18:1) | 3-oxo-cis-vacc-11-enoyl-[acyl-carrier protein] + H+ + Nicotinamide adenine dinucleotide phosphate - reduced => (R)-3-hydroxy-cis-vacc-11-enoyl-[acyl-carrier protein] + Nicotinamide adenine dinucleotide phosphate | cytosol | 1.1.1.100 | WP_035247317.1 or WP_035250425.1 or WP_035252375.1 or WP_051598140.1 or WP_081806496.1 | -
3-hydroxyacyl-[acyl-carrier-protein] dehydratase (n-C18:1) | (R)-3-hydroxy-cis-vacc-11-enoyl-[acyl-carrier protein] => H2O + Trans-3-cis-11-vacceoyl-[acyl-carrier protein] | cytosol | 4.2.1.61 | WP_035247480.1 or WP_035250677.1 | -
Enoyl-[acyl-carrier-protein] reductase (NADH) (n-C18:1) | H+ + Nicotinamide adenine dinucleotide - reduced + Trans-3-cis-11-vacceoyl-[acyl-carrier protein] => Nicotinamide adenine dinucleotide + Cis-octadec-11-enoyl-[acyl-carrier protein] (n-C18:1) | cytosol | 1.3.1.9 | WP_035247185.1 or WP_035250671.1 | -
Enoyl-[acyl-carrier-protein] reductase (NADPH) (n-C18:1) | H+ + Nicotinamide adenine dinucleotide phosphate - reduced + Trans-3-cis-11-vacceoyl-[acyl-carrier protein] => Nicotinamide adenine dinucleotide phosphate + Cis-octadec-11-enoyl-[acyl-carrier protein] (n-C18:1) | cytosol | 1.3.1.10 | WP_035247185.1 or WP_035250671.1 | -
Enoyl-[acyl-carrier-protein] reductase (NADPH) (n-C16:1) | H+ + Nicotinamide adenine dinucleotide phosphate - reduced + Trans-3-cis-9-palmitoleoyl-[acyl-carrier protein] => Cis-hexadec-9-enoyl-[acyl-carrier protein] (n-C16:1) + Nicotinamide adenine dinucleotide phosphate | cytosol | 1.3.1.10 | WP_035247185.1 or WP_035250671.1 | -
Enoyl-[acyl-carrier-protein] reductase (NADPH) (n-C14:1) | H+ + Nicotinamide adenine dinucleotide phosphate - reduced + Trans-3-cis-7-myristoleoyl-[acyl-carrier protein] => Nicotinamide adenine dinucleotide phosphate + Cis-tetradec-7-enoyl-[acyl-carrier protein] (n-C14:1) | cytosol | 1.3.1.10 | WP_035247185.1 or WP_035250671.1 | -
Enoyl-[acyl-carrier-protein] reductase (NADPH) (n-C12:1) | H+ + Nicotinamide adenine dinucleotide phosphate - reduced + Trans-3-cis-5-dodecenoyl-[acyl-carrier protein] => Cis-dodec-5-enoyl-[acyl-carrier protein] (n-C12:1) + Nicotinamide adenine dinucleotide phosphate | cytosol | 1.3.1.10 | WP_035247185.1 or WP_035250671.1 | -
Enoyl-[acyl-carrier-protein] reductase (NADPH) (n-C8:0) | H+ + Nicotinamide adenine dinucleotide phosphate - reduced + Trans-Oct-2-enoyl-[acyl-carrier protein] => Nicotinamide adenine dinucleotide phosphate + Octanoyl-ACP (n-C8:0ACP) | cytosol | 2.3.1.86 | WP_035247185.1 or WP_035250671.1 | -
Enoyl-[acyl-carrier-protein] reductase (NADPH) (n-C6:0) | H+ + Nicotinamide adenine dinucleotide phosphate - reduced + Trans-Hex-2-enoyl-[acyl-carrier protein] => Hexanoyl-ACP (n-C6:0ACP) + Nicotinamide adenine dinucleotide phosphate | cytosol | 2.3.1.86 | WP_035247185.1 or WP_035250671.1 | -
Enoyl-[acyl-carrier-protein] reductase (NADPH) (n-C4:0) | But-2-enoyl-[acyl-carrier protein] + H+ + Nicotinamide adenine dinucleotide phosphate - reduced => Butyryl-ACP (n-C4:0ACP) + Nicotinamide adenine dinucleotide phosphate | cytosol | 2.3.1.86 | WP_035247185.1 or WP_035250671.1 | -
D-alanine-D-alanine ligase (reversible) | 2 D-Alanine + ATP <=> ADP + D-Alanyl-D-alanine + H+ + Phosphate | cytosol | 6.3.2.4 | WP_035248702.1 | -
UDP-N-acetylmuramoyl-L-alanyl-D-glutamyl-meso-2,6-diaminopimeloyl-D-alanyl-D-alanine synthetase | D-Alanyl-D-alanine + ATP + UDP-N-acetylmuramoyl-L-alanyl-D-gamma-glutamyl-meso-2,6-diaminopimelate => ADP + H+ + Phosphate + UDP-N-acetylmuramoyl-L-alanyl-D-glutamyl-meso-2,6-diaminopimeloyl-D-alanyl-D-alanine | cytosol | 6.3.2.10 | WP_051597950.1 | -
Phospho-N-acetylmuramoyl-pentapeptide-transferase (meso-2,6-diaminopimelate) | Undecaprenyl phosphate + UDP-N-acetylmuramoyl-L-alanyl-D-glutamyl-meso-2,6-diaminopimeloyl-D-alanyl-D-alanine => Undecaprenyl-diphospho-N-acetylmuramoyl-L-alanyl-D-glutamyl-meso-2,6-diaminopimeloyl-D-alanyl-D-alanine + UMP | cytosol | 2.7.8.13 | WP_035251391.1 | -
UDP-N-acetylglucosamine-N-acetylmuramyl-(pentapeptide)pyrophosphoryl-undecaprenol N-acetylglucosamine transferase | UDP-N-acetyl-D-glucosamine + Undecaprenyl-diphospho-N-acetylmuramoyl-L-alanyl-D-glutamyl-meso-2,6-diaminopimeloyl-D-alanyl-D-alanine => H+ + Undecaprenyl-diphospho-N-acetylmuramoyl-(N-acetylglucosamine)-L-ala-D-glu-meso-2,6-diaminopimeloyl-D-ala-D-ala + UDP | cytosol | 2.4.1.227 | WP_035246530.1 | -
Fatty-acid-CoA ligase (decanoate transport via vectoral Co-A coupling) | ATP [cytosol] + Coenzyme A [cytosol] + Decanoate (n-C10:0) [periplasm] + H+ [periplasm] => AMP [cytosol] + Decanoyl-CoA (n-C10:0CoA) [cytosol] + H+ [cytosol] + Diphosphate [cytosol] | several | - | WP_035250850.1 or WP_035250984.1 or WP_081806488.1 | -
Fatty-acid-CoA ligase (dodecanoate transport via vectoral Co-A coupling) | ATP [cytosol] + Coenzyme A [cytosol] + Dodecanoate (n-C12:0) [periplasm] + H+ [periplasm] => AMP [cytosol] + Dodecanoyl-CoA (n-C12:0CoA) [cytosol] + H+ [cytosol] + Diphosphate [cytosol] | several | - | WP_035250850.1 or WP_035250984.1 or WP_081806488.1 | -
Fatty-acid-CoA ligase (tetradecanoate transport via vectoral Co-A coupling) | ATP [cytosol] + Coenzyme A [cytosol] + H+ [periplasm] + Tetradecanoate (n-C14:0) [periplasm] => AMP [cytosol] + H+ [cytosol] + Diphosphate [cytosol] + Tetradecanoyl-CoA (n-C14:0CoA) [cytosol] | several | - | WP_035250850.1 or WP_035250984.1 or WP_081806488.1 | -
Fatty-acid-CoA thioesterase (tetradecanoate) | H2O + Tetradecanoyl-CoA (n-C14:0CoA) => Coenzyme A + H+ + Tetradecanoate (n-C14:0) | cytosol | 3.1.2.2 | WP_081806415.1 | -
Fatty-acid-CoA ligase (tetradecenoate transport via vectoral Co-A coupling) | ATP [cytosol] + Coenzyme A [cytosol] + H+ [periplasm] + Tetradecenoate (n-C14:1) [periplasm] => AMP [cytosol] + H+ [cytosol] + Diphosphate [cytosol] + Tetradecenoyl-CoA (n-C14:1CoA) [cytosol] | several | - | WP_035250850.1 or WP_035250984.1 or WP_081806488.1 | -
Fatty-acid-CoA ligase (hexadecanoate transport via vectoral Co-A coupling) | ATP [cytosol] + Coenzyme A [cytosol] + H+ [periplasm] + Hexadecanoate (n-C16:0) [periplasm] => AMP [cytosol] + H+ [cytosol] + Palmitoyl-CoA (n-C16:0CoA) [cytosol] + Diphosphate [cytosol] | several | - | WP_035250850.1 or WP_035250984.1 or WP_081806488.1 | -
Fatty-acid-CoA thioesterase (hexadecanoate) | H2O + Palmitoyl-CoA (n-C16:0CoA) => Coenzyme A + H+ + Hexadecanoate (n-C16:0) | cytosol | 3.1.2.22 | WP_081806415.1 | -
Fatty-acid-CoA ligase (hexadecenoate transport via vectoral Co-A coupling) | ATP [cytosol] + Coenzyme A [cytosol] + H+ [periplasm] + Hexadecenoate (n-C16:1) [periplasm] => AMP [cytosol] + H+ [cytosol] + Hexadecenoyl-CoA (n-C16:1CoA) [cytosol] + Diphosphate [cytosol] | several | - | WP_035250850.1 or WP_035250984.1 or WP_081806488.1 | -
Fatty-acid-CoA thioesterase (hexadecenoate) | H2O + Hexadecenoyl-CoA (n-C16:1CoA) => Coenzyme A + H+ + Hexadecenoate (n-C16:1) | cytosol | - | WP_081806415.1 | -
Fatty-acid-CoA ligase (octadecanoate transport via vectoral Co-A coupling) | ATP [cytosol] + Coenzyme A [cytosol] + H+ [periplasm] + Octadecanoate (n-C18:0) [periplasm] => AMP [cytosol] + H+ [cytosol] + Diphosphate [cytosol] + Stearoyl-CoA (n-C18:0CoA) [cytosol] | several | - | WP_035250850.1 or WP_035250984.1 or WP_081806488.1 | -
Fatty-acid-CoA ligase (octadecenoate transport via vectoral Co-A coupling) | ATP [cytosol] + Coenzyme A [cytosol] + H+ [periplasm] + Octadecenoate (n-C18:1) [periplasm] => AMP [cytosol] + H+ [cytosol] + Octadecenoyl-CoA (n-C18:1CoA) [cytosol] + Diphosphate [cytosol] | several | - | WP_035250850.1 or WP_035250984.1 or WP_081806488.1 | -
Fatty-acid-CoA ligase (hexanoate transport via vectoral Co-A coupling) | ATP [cytosol] + Coenzyme A [cytosol] + H+ [periplasm] + Hexanoate (n-C6:0) [periplasm] => AMP [cytosol] + H+ [cytosol] + Hexanoyl-CoA (n-C6:0CoA) [cytosol] + Diphosphate [cytosol] | several | - | WP_035250850.1 or WP_035250984.1 or WP_081806488.1 | -
Fatty-acid-CoA ligase (octanoate transport via vectoral Co-A coupling) | ATP [cytosol] + Coenzyme A [cytosol] + H+ [periplasm] + Octanoate (n-C8:0) [periplasm] => AMP [cytosol] + H+ [cytosol] + Octanoyl-CoA (n-C8:0CoA) [cytosol] + Diphosphate [cytosol] | several | - | WP_035250850.1 or WP_035250984.1 or WP_081806488.1 | -
Glucosamine-1-phosphate N-acetyltransferase | Acetyl-CoA + D-Glucosamine 1-phosphate => N-Acetyl-D-glucosamine 1-phosphate + Coenzyme A + H+ | cytosol | 2.3.1.157 | WP_035246628.1 | -
UDP-N-acetylglucosamine diphosphorylase | N-Acetyl-D-glucosamine 1-phosphate + H+ + UTP => Diphosphate + UDP-N-acetyl-D-glucosamine | cytosol | 2.7.7.23 | WP_035246628.1 | -
UDP-N-acetylglucosamine 1-carboxyvinyltransferase | Phosphoenolpyruvate + UDP-N-acetyl-D-glucosamine => Phosphate + UDP-N-acetyl-3-O-(1-carboxyvinyl)-D-glucosamine | cytosol | 2.5.1.7 | WP_035250902.1 | -
UDP-N-acetylenolpyruvoylglucosamine reductase | H+ + Nicotinamide adenine dinucleotide phosphate - reduced + UDP-N-acetyl-3-O-(1-carboxyvinyl)-D-glucosamine => Nicotinamide adenine dinucleotide phosphate + UDP-N-acetylmuramate | cytosol | 1.3.1.98 | WP_035246543.1 | -
UDP-N-acetylmuramoyl-L-alanine synthetase | L-Alanine + ATP + UDP-N-acetylmuramate => ADP + H+ + Phosphate + UDP-N-acetylmuramoyl-L-alanine | cytosol | 6.3.2.8 | WP_035246533.1 | -
UDP-N-acetylmuramoyl-L-alanyl-D-glutamate synthetase | ATP + D-Glutamate + UDP-N-acetylmuramoyl-L-alanine => ADP + H+ + Phosphate + UDP-N-acetylmuramoyl-L-alanyl-D-glutamate | cytosol | 6.3.2.9 | WP_035246524.1 | -
UDP-N-acetylmuramoyl-L-alanyl-D-glutamyl-meso-2,6-diaminopimelate synthetase | Meso-2,6-Diaminoheptanedioate + ATP + UDP-N-acetylmuramoyl-L-alanyl-D-glutamate => ADP + H+ + Phosphate + UDP-N-acetylmuramoyl-L-alanyl-D-gamma-glutamyl-meso-2,6-diaminopimelate | cytosol | 6.3.2.13 | WP_035246520.1 | -
UTP-glucose-1-phosphate uridylyltransferase (irreversible) | D-Glucose 1-phosphate + H+ + UTP => Diphosphate + UDPglucose | cytosol | 2.7.7.9 | WP_035249393.1 | -
UDPglucose 6-dehydrogenase | H2O + 2 Nicotinamide adenine dinucleotide + UDPglucose => 3 H+ + 2 Nicotinamide adenine dinucleotide - reduced + UDP-D-glucuronate | cytosol | 1.1.1.22 | WP_035252953.1 | -
Glutamine-fructose-6-phosphate transaminase | D-Fructose 6-phosphate + L-Glutamine => D-Glucosamine 6-phosphate + L-Glutamate | cytosol | 2.6.1.16 | WP_035246626.1 | -
Phosphoglucosamine mutase | D-Glucosamine 1-phosphate <=> D-Glucosamine 6-phosphate | cytosol | 5.4.2.10 | WP_035246878.1 | -
Glutamate racemase | D-Glutamate <=> L-Glutamate | cytosol | 5.1.1.3 | WP_035247128.1 | -
Myo-inositol 1-phosphatase | H2O + 1D-myo-Inositol 1-phosphate => Myo-Inositol + Phosphate | cytosol | 3.1.3.25 | WP_035250130.1 or WP_035251677.1 | -
Undecaprenyl-diphosphatase | H2O + Undecaprenyl diphosphate => H+ + Phosphate + Undecaprenyl phosphate | cytosol | - | WP_035250314.1 | -
Undecaprenyl-diphosphatase (periplasm) | H2O + Undecaprenyl diphosphate => H+ + Phosphate + Undecaprenyl phosphate | extracellular space | - | WP_035250314.1 | -
GDP-mannose phyrophosphatase | GDP-D-mannose + H2O => GMP + 2 H+ + D-Mannose 1-phosphate | cytosol | 3.6.1.21 | - | -
Mannose-1-phosphate guanylyltransferase (GDP) | GDP + H+ + D-Mannose 1-phosphate => GDP-D-mannose + Phosphate | cytosol | 2.7.7.22 | WP_035250185.1 | -

Genes: WP_035247480.1, WP_035250677.1, WP_035247317.1, WP_035250425.1, WP_035252375.1, WP_051598140.1, WP_081806496.1, WP_035247321.1, WP_035247437.1, WP_035247913.1, WP_035250674.1, WP_035248702.1, WP_035247185.1, WP_035250671.1, WP_081806415.1, WP_035250850.1, WP_035250984.1, WP_081806488.1, WP_035246628.1, WP_035249393.1, WP_035246626.1, WP_035247128.1, WP_035250185.1, WP_035250130.1, WP_035251677.1, WP_035251391.1, WP_035246878.1, WP_035246520.1, WP_035250902.1, WP_035246530.1, WP_035246524.1, WP_035246533.1, WP_035246543.1, WP_035250314.1, WP_035252953.1, WP_051597950.1

Subsystem: Cell Envelope Biosynthesis